A KEGG organism pathway
Organism: Chloracidobacterium sp. MS 40/45 (Prokaryotes > Bacteria > Acidobacteriota > Chloracidobacterium)
Genes are placed on KEGG's reference pathway by orthology. The organism may not use every step.

Reactions:
  3-Oxo-OPC8-CoA => OPC6-CoA. OPC6-CoA + Acetyl-CoA <=> CoA + 3-Oxo-OPC8-CoA (R07891, EC 2.3.1.16). Catalysed by acetyl-CoA acyltransferase: J8C02_07160.
  3-Oxo-OPC6-CoA => OPC4-CoA. OPC4-CoA + Acetyl-CoA <=> CoA + 3-Oxo-OPC6-CoA (R07895, EC 2.3.1.16). Catalysed by acetyl-CoA acyltransferase: J8C02_07160.
  3-Oxo-OPC4-CoA => (+)-7-Isojasmonic acid CoA. (+)-7-Isojasmonic acid CoA + Acetyl-CoA <=> CoA + 3-Oxo-OPC4-CoA (R07899, EC 2.3.1.16). Catalysed by acetyl-CoA acyltransferase: J8C02_07160.

Name of this pathway: alpha-Linolenic acid metabolism - Chloracidobacterium sp. MS 40/45
KEGG pathway chlo00592
Class: Metabolism > Lipid metabolism
